# Mismatch repair - Pseudomonas alloputida
KEGG pathway pald03430
Organism: Pseudomonas alloputida (Prokaryotes > Bacteria > other Gammaproteobacteria > Pseudomonas)
Derived from the reference map by orthology, which does not show that the pathway is active here.
Class: Genetic Information Processing > Replication and repair

DNA mismatch repair (MMR) is a highly conserved biological pathway that plays a key role in maintaining genomic stability. MMR corrects DNA mismatches generated during DNA replication, thereby preventing mutations from becoming permanent in dividing cells. MMR also suppresses homologous recombination and was recently shown to play a role in DNA damage signaling. Defects in MMR are associated with genome-wide instability, predisposition to certain types of cancer including HNPCC, resistance to certain chemotherapeutic agents, and abnormalities in meiosis and sterility in mammalian systems. The Escherichia coli MMR pathway has been extensively studied and is well characterized. In E. coli, the mismatch-activated MutS-MutL-ATP complex licenses MutH to incise the nearest unmethylated GATC sequence. UvrD and an exonuclease generate a gap. This gap is filled by pol III and DNA ligase. The GATC sites are then methylated by Dam. Several human MMR proteins have been identified based on their homology to E. coli MMR proteins. These include human homologs of MutS and MutL. Although E. coli MutS and MutL proteins are homodimers, human MutS and MutL homologs are heterodimers. The role of hemimethylated dGATC sites as a signal for strand discrimination is not conserved from E. coli to human. Human MMR is presumed to be nick-directed in vivo, and is thought to discriminate daughter and template strands using a strand-specific nick.

Genes
- mutS (LU682_023035): DNA mismatch repair protein MutS [K03555]
- mutL (LU682_026695): DNA mismatch repair endonuclease MutL [K03572]
- uvrD (LU682_029345): DNA helicase II [K03657; EC 5.6.2.4]
- sbcB (LU682_024560): exodeoxyribonuclease I [K01141; EC 3.1.11.1]
- xseA (LU682_005450): exodeoxyribonuclease VII large subunit [K03601; EC 3.1.11.6]
- LU682_002695: exodeoxyribonuclease VII small subunit [K03602; EC 3.1.11.6]
- recJ (LU682_023495): single-stranded-DNA-specific exonuclease RecJ [K07462; EC 3.1.-.-]
- LU682_023905: single-stranded DNA-binding protein [K03111]
- LU682_002470: single-stranded DNA-binding protein [K03111]
- LU682_010375: single-stranded DNA-binding protein [K03111]
- LU682_018480: single-stranded DNA-binding protein [K03111]
- dnaE (LU682_023125): DNA polymerase III subunit alpha [K02337; EC 2.7.7.7]
- dnaN (LU682_000010): DNA polymerase III subunit beta [K02338; EC 2.7.7.7]
- dnaX (LU682_008745): DNA polymerase III subunit gamma/tau [K02343; EC 2.7.7.7]
- holA (LU682_026165): DNA polymerase III subunit delta [K02340; EC 2.7.7.7]
- LU682_021230: DNA polymerase III subunit delta' [K02341; EC 2.7.7.7]
- LU682_026025: 3'-5' exonuclease [K02342; EC 2.7.7.7]
- LU682_001705: 3'-5' exonuclease [K02342; EC 2.7.7.7]
- dnaQ (LU682_009400): DNA polymerase III subunit epsilon [K02342; EC 2.7.7.7]
- LU682_005210: DNA polymerase III subunit chi [K02339; EC 2.7.7.7]
- ligB (LU682_027065): NAD-dependent DNA ligase LigB [K01972; EC 6.5.1.2]
- ligA (LU682_008640): NAD-dependent DNA ligase LigA [K01972; EC 6.5.1.2]
- LU682_010875: DNA adenine methylase [K06223; EC 2.1.1.72]
